guanosine ribonucleotides de novo biosynthesis

Organism: Volvox carteri
Source: VcarteriCyc enzyme list, placed on PMN pathways by enzyme name (computationally predicted pathway/genome database)

Identifier: PWY-7221
Pathway class: Purine Riboucleotide De Novo Biosynthesis
Part of: superpathway of purine nucleotides de novo biosynthesis I; superpathway of guanosine nucleotides de novo biosynthesis I
Linked pathways: IMP -> Inosine-5'-phosphate Biosynthesis; GDP -> guanosine deoxyribonucleotides de novo biosynthesis I; GTP -> guanosine deoxyribonucleotides de novo biosynthesis II
Evidence in the reference record: experimental

Summary (from the reference record of this pathway):
The first purine nucleotide that is synthesized de novo is IMP. IMP is converted to XMP by the enzyme inosine 5'-monophosphate dehydrogenase, and the latter is converted to the first guanosine nucleotide, GMP, by the action of GMP synthetase, an enzyme that can use either glutamine or ammonia as substrate. GMP is phosphorylated to GDP and subsequently to GTP by the enzymes guanylate kinase and nucleoside diphosphate kinase, respectively. In bacterial systems genetic studies indicate that the majority of de novo purine biosynthetic genes are unlinked but may act as a single unit of regulation controlled by the `purR' repressor protein [PMID 2404765].

Reaction steps:
1. IMP + H2O + NAD+ <=> XMP + NADH + H+ (EC 1.1.1.205; IMP-DEHYDROG-RXN)
   enzyme: inosine 5'-monophosphate dehydrogenase, encoded by Vocar.0097s0009, Vocar.0057s0014
2. XMP + H2O + L-glutamine + ATP => 2 H+ + L-glutamate + GMP + diphosphate + AMP (EC 6.3.5.2; GMP-SYN-GLUT-RXN)
   enzyme: xanthosine-5'-phosphate:L-glutamine amido-ligase (AMP-forming), encoded by Vocar.0001s1197
3. ATP + GMP <=> ADP + GDP (EC 2.7.4.8; GUANYL-KIN-RXN)
   enzyme: guanylate kinase, encoded by Vocar.0053s0028, Vocar.0009s0307, Vocar.0028s0143, Vocar.0037s0136
4. ATP + GDP => ADP + GTP (EC 2.7.4.6; GDPKIN-RXN)
   no enzyme is linked to this step in the database

Genes (7): Vocar.0097s0009, Vocar.0057s0014, Vocar.0001s1197, Vocar.0053s0028, Vocar.0009s0307, Vocar.0028s0143, Vocar.0037s0136
